A KEGG organism pathway
Organism: Aphelocoma coerulescens (scrub jay) (Eukaryotes > Animals > Birds > Passeriformes)
Projected from a reference pathway through KEGG orthologs, so not all of it need apply to this organism.
Only part of this genome's gene assignments is listed here.

Interactions and regulation (reference wiring, genes placed by orthology):
CUBN binds AMN.
Cyanocobalamin/Methylcobalamin/Cobamide coenzyme binds the complex of 138112099 [CBLIF] + CUBN.
138112099 [CBLIF] binds Cyanocobalamin/Methylcobalamin/Cobamide coenzyme.
138112099 [CBLIF] dissociates from Cyanocobalamin/Methylcobalamin/Cobamide coenzyme.
Cyanocobalamin/Methylcobalamin/Cobamide coenzyme binds MMACHC.
TCN2 binds Cyanocobalamin/Methylcobalamin/Cobamide coenzyme.
Retinol binds RBP2.

Genes:
LRAT (138109020): phosphatidylcholine-retinol O-acyltransferase [K00678; EC 2.3.1.135]
BTD (138106517): biotinidase [K01435; EC 3.5.1.12]
138118903: ATP-binding cassette, subfamily C (CFTR/MRP), member 1 [K05665; EC 7.6.2.3]
ABCD4 (138111685): ATP-binding cassette, subfamily D (ALD), member 4 [K05678; EC 7.6.2.8]
APOA1 (138098214): apolipoprotein A-I [K08757]
APOA4 (138098213): apolipoprotein A-IV [K08760]
SCARB1 (138119035): scavenger receptor class B, member 1 [K13885]
138112661: pancreatic triacylglycerol lipase [K14073; EC 3.1.1.3]
SLC5A6 (138108814): solute carrier family 5 (sodium-dependent multivitamin transporter), member 6 [K14386]
APOB (138108692): apolipoprotein B [K14462]
138119262: glutamate carboxypeptidase II (folate hydrolase 1) [K14592; EC 3.4.17.21]
SLC19A1 (138113441): solute carrier family 19 (folate transporter), member 1 [K14609]
SLC19A2 (138112552): solute carrier family 19 (thiamine transporter), member 2/3 [K14610]
138114439: solute carrier family 19 (thiamine transporter), member 2/3 [K14610]
SLC19A3 (138114441): solute carrier family 19 (thiamine transporter), member 2/3 [K14610]
138103091: solute carrier family 23 (nucleobase transporter), member 1 [K14611]
SLC23A1 (138118152): solute carrier family 23 (nucleobase transporter), member 1 [K14611]
SLC46A1 (138120576): MFS transporter, PCFT/HCP family, solute carrier family 46 (folate transporter), member 1 [K14613]
138112099: gastric intrinsic factor [K14615]
CUBN (138106309): cubilin [K14616]
LMBRD1 (138108543): LMBR1 domain-containing protein 1 [K14617]
MMACHC (138114131): cyanocobalamin reductase (cyanide-eliminating) / alkylcobalamin dealkylase [K14618; EC 1.16.1.6, 2.5.1.151]
TCN2 (138119205): transcobalamin-2 [K14619]
SLC52A3 (138120894): riboflavin transporter 2 [K14620]
PLB1 (138107916): phospholipase B1, membrane-associated [K14621; EC 3.1.1.4, 3.1.1.5]
RBP2 (138114749): retinol binding protein 2 [K14622]
AMN (138111867): protein amnionless [K18259]

This pathway is Vitamin digestion and absorption - Aphelocoma coerulescens (scrub jay).
KEGG pathway acoe04977
Class: Organismal Systems > Digestive system

Vitamins are a diverse and chemically unrelated group of organic substances that share a common feature of being essential for normal health and well-being. They catalyze numerous biochemical reactions. Because humans and other mammals cannot synthesize these compounds (except for some synthesis of niacin), they must obtain them from exogenous sources via intestinal absorption. Vitamins are classified based on their solubility in water or fat. Most of the water-soluble vitamins are transported across the small intestinal membrane by carrier-mediated mechanisms, but vitamin B12, cobalamin, is transported by a receptor-mediated mechanism. Intestinal absorption of fat-soluble vitamins requires all of the processes needed for fat absorption. After digestion, these vitamins and the products of pancreatic hydrolysis of triglycerides (TG) are emulsified by bile salts to form mixed micelles which are taken up by intestinal enterocytes and incorporated into chylomicrons (CM). CM are then secreted into the lymphatic system, and finally moves into the plasma.
